Victivallales bacterium CCUG 44730

Carbohydrate-active enzymes of this genome, by CAZy family (locus or protein name [GenBank protein]).
Taxonomy ID: 2094242
Lineage: cellular organisms; Bacteria; Pseudomonadati; PVC group; Lentisphaerota; Lentisphaeria; Victivallales; unclassified Victivallales
Glycoside Hydrolases (GH) in 287 proteins; GlycosylTransferases (GT) in 66 proteins; Polysaccharide Lyases (PL) in 13 proteins; Carbohydrate Esterases (CE) in 21 proteins; Carbohydrate-Binding Modules (CBM) in 14 proteins

GH1 (3): C5Q97_01905 [AVM43515.1]; C5Q97_16430 [AVM46209.1]; C5Q97_13360 [AVM45634.1]
GH2 (19): C5Q97_16400 [AVM46204.1]; C5Q97_18465 [AVM46586.1]; C5Q97_16765 [AVM46266.1]; C5Q97_14290 [AVM45809.1]; C5Q97_19780 [AVM46833.1]; C5Q97_07785 [AVM44624.1]; C5Q97_20415 [AVM46955.1]; C5Q97_21415 [AVM47139.1]; C5Q97_07525 [AVM44575.1]; C5Q97_00630 [AVM43284.1]; C5Q97_05050 [AVM44113.1]; C5Q97_15045 [AVM45953.1]; C5Q97_13735 [AVM45701.1]; C5Q97_13160 [AVM45596.1]; C5Q97_18585 [AVM46610.1]; C5Q97_10545 [AVM45112.1]; C5Q97_00040 [AVM43171.1]; C5Q97_07885 [AVM44642.1]; C5Q97_16390 [AVM46202.1]
GH3 (1): C5Q97_17665 [AVM46435.1]
GH4 (5): C5Q97_01230 [AVM43396.1]; C5Q97_11160 [AVM45225.1]; C5Q97_09345 [AVM44903.1]; C5Q97_18425 [AVM46579.1]; C5Q97_17445 [AVM46393.1]
GH5 (30): C5Q97_02620 [AVM43652.1]; C5Q97_13830 [AVM45719.1]; C5Q97_10690 [AVM45140.1]; C5Q97_13910 [AVM45735.1]; C5Q97_16370 [AVM46198.1]; C5Q97_13840 [AVM45721.1]; C5Q97_08275 [AVM44708.1]; C5Q97_03370 [AVM43793.1]; C5Q97_04930 [AVM44090.1]; C5Q97_13920 [AVM45737.1]; C5Q97_07130 [AVM44501.1]; C5Q97_01440 [AVM43433.1]; C5Q97_08610 [AVM44768.1]; C5Q97_07720 [AVM44612.1]; C5Q97_17430 [AVM46390.1]; C5Q97_14185 [AVM45789.1]; C5Q97_02240 [AVM43579.1]; C5Q97_20025 [AVM46880.1]; C5Q97_20675 [AVM47005.1]; C5Q97_10985 [AVM45191.1]; C5Q97_01235 [AVM43397.1]; C5Q97_08980 [AVM44837.1]; C5Q97_13835 [AVM45720.1]; C5Q97_10695 [AVM45141.1]; C5Q97_10800 [AVM45159.1]; C5Q97_07490 [AVM44569.1]; C5Q97_01240 [AVM43398.1]; C5Q97_14445 [AVM45838.1]; C5Q97_06195 [AVM44326.1]; C5Q97_06420 [AVM44368.1]
GH5+GH5 (1): C5Q97_03255 [AVM43770.1]
GH9 (1): C5Q97_19260 [AVM46734.1]
GH10 (2): C5Q97_21075 [AVM47074.1]; C5Q97_06675 [AVM44415.1]
GH13 (2): C5Q97_07860 [AVM44639.1]; C5Q97_01870 [AVM43508.1]
GH13+GHnc (1): C5Q97_02820 [AVM43688.1]
GH16 (2): C5Q97_10835 [AVM45166.1]; C5Q97_09165 [AVM44871.1]
GH20 (2): C5Q97_08880 [AVM44817.1]; C5Q97_07575 [AVM44585.1]
GH23 (1): C5Q97_11330 [AVM45258.1]
GH27 (1): C5Q97_21170 [AVM47093.1]
GH29 (2): C5Q97_03510 [AVM43819.1]; C5Q97_02575 [AVM43643.1]
GH31 (1): C5Q97_09020 [AVM44845.1]
GH32 (1): C5Q97_14130 [AVM45778.1]
GH33 (7): C5Q97_16700 [AVM46253.1]; C5Q97_13755 [AVM45705.1]; C5Q97_20940 [AVM47054.1]; C5Q97_17845 [AVM46468.1]; C5Q97_08560 [AVM44758.1]; C5Q97_09145 [AVM44867.1]; C5Q97_09675 [AVM44953.1]
GH35 (2): C5Q97_15615 [AVM46060.1]; C5Q97_14095 [AVM45771.1]
GH36 (7): C5Q97_08310 [AVM44715.1]; C5Q97_08055 [AVM44671.1]; C5Q97_19080 (fragment) [AVM46699.1]; C5Q97_19125 [AVM46708.1]; C5Q97_18735 [AVM46636.1]; C5Q97_00940 [AVM43342.1]; C5Q97_15270 [AVM45996.1]
GH37 (1): C5Q97_00755 [AVM43309.1]
GH38 (5): C5Q97_13010 [AVM45569.1]; C5Q97_19830 [AVM46843.1]; C5Q97_08105 [AVM44680.1]; C5Q97_05465 [AVM44191.1]; C5Q97_01520 [AVM43446.1]
GH39 (27): C5Q97_06900 [AVM44457.1]; C5Q97_08565 [AVM44759.1]; C5Q97_20995 [AVM47064.1]; C5Q97_05305 [AVM44160.1]; C5Q97_21175 [AVM47094.1]; C5Q97_09660 [AVM44950.1]; C5Q97_19440 [AVM46768.1]; C5Q97_06190 [AVM44325.1]; C5Q97_03400 [AVM43799.1]; C5Q97_21465 [AVM47149.1]; C5Q97_11745 [AVM45335.1]; C5Q97_16445 [AVM46212.1]; C5Q97_16815 [AVM46276.1]; C5Q97_09525 [AVM44933.1]; C5Q97_15350 [AVM46012.1]; C5Q97_12765 [AVM45524.1]; C5Q97_19960 [AVM46868.1]; C5Q97_09170 [AVM44872.1]; C5Q97_09230 [AVM44882.1]; C5Q97_14380 [AVM45825.1]; C5Q97_13205 [AVM45605.1]; C5Q97_05665 [AVM44227.1]; C5Q97_11650 [AVM45317.1]; C5Q97_12020 [AVM45381.1]; C5Q97_09515 [AVM44931.1]; C5Q97_10505 [AVM45104.1]; C5Q97_06700 [AVM44420.1]
GH39+GH39 (2): C5Q97_09245 (fragment) [AVM44885.1]; C5Q97_09335 (fragment) [AVM44901.1]
GH39+GH42 (1): C5Q97_00815 [AVM43319.1]
GH42 (2): C5Q97_11740 [AVM45334.1]; C5Q97_13170 [AVM45598.1]
GH43 (3): C5Q97_14880 [AVM45921.1]; C5Q97_03660 [AVM43848.1]; C5Q97_03450 [AVM43809.1]
GH50 (5): C5Q97_17400 [AVM46385.1]; C5Q97_07510 [AVM44573.1]; C5Q97_20845 [AVM47036.1]; C5Q97_20860 [AVM47039.1]; C5Q97_11870 [AVM45357.1]
GH50+CBM9 (1): C5Q97_21430 [AVM47142.1]
GH51 (5): C5Q97_13745 [AVM45703.1]; C5Q97_07550 [AVM44580.1]; C5Q97_14915 [AVM45928.1]; C5Q97_09190 [AVM44875.1]; C5Q97_01345 [AVM43417.1]
GH57 (1): C5Q97_15275 [AVM45997.1]
GH63 (3): C5Q97_09520 (fragment) [AVM44932.1]; C5Q97_08580 [AVM44762.1]; C5Q97_06565 [AVM44395.1]
GH71 (2): C5Q97_00095 [AVM43181.1]; C5Q97_00090 [AVM43180.1]
GH78 (14): C5Q97_09300 [AVM44894.1]; C5Q97_09835 [AVM44981.1]; C5Q97_13880 [AVM45729.1]; C5Q97_14105 [AVM45773.1]; C5Q97_00650 [AVM43288.1]; C5Q97_01635 [AVM43467.1]; C5Q97_06315 [AVM44350.1]; C5Q97_13855 [AVM45724.1]; C5Q97_09815 [AVM44977.1]; C5Q97_13240 [AVM45611.1]; C5Q97_03410 [AVM43801.1]; C5Q97_01895 [AVM43513.1]; C5Q97_07680 [AVM44605.1]; C5Q97_09235 [AVM44883.1]
GH89 (1): C5Q97_08640 [AVM44773.1]
GH95 (1): C5Q97_19300 [AVM46742.1]
GH106 (8): C5Q97_01805 [AVM43497.1]; C5Q97_19140 [AVM46711.1]; C5Q97_14425 [AVM45834.1]; C5Q97_18075 [AVM46512.1]; C5Q97_11050 [AVM45203.1]; C5Q97_14085 [AVM45769.1]; C5Q97_09920 [AVM44996.1]; C5Q97_01900 (fragment) [AVM43514.1]
GH110 (5): C5Q97_06745 [AVM44429.1]; C5Q97_20585 [AVM46987.1]; C5Q97_07340 [AVM44539.1]; C5Q97_13960 [AVM45745.1]; C5Q97_05030 [AVM44109.1]
GH113 (1): C5Q97_21065 [AVM47073.1]
GH116 (1): C5Q97_21005 [AVM47066.1]
GH120 (1): C5Q97_18055 [AVM46508.1]
GH123 (6): C5Q97_20435 [AVM46959.1]; C5Q97_14075 [AVM45767.1]; C5Q97_09115 [AVM44861.1]; C5Q97_19985 [AVM46873.1]; C5Q97_10485 [AVM45100.1]; C5Q97_00070 [AVM43176.1]
GH127 (1): C5Q97_19785 [AVM46834.1]
GH129 (1): C5Q97_16750 [AVM46263.1]
GH130 (6): C5Q97_13925 [AVM45738.1]; C5Q97_02725 [AVM43672.1]; C5Q97_17940 [AVM46485.1]; C5Q97_21440 [AVM47144.1]; C5Q97_01515 [AVM47165.1]; C5Q97_02585 [AVM43645.1]
GH148 (25): C5Q97_12285 [AVM45433.1]; C5Q97_05020 [AVM44108.1]; C5Q97_09375 [AVM44908.1]; C5Q97_01800 [AVM43496.1]; C5Q97_09850 [AVM44984.1]; C5Q97_15510 [AVM46040.1]; C5Q97_00015 [AVM43167.1]; C5Q97_20700 [AVM47010.1]; C5Q97_06815 [AVM44443.1]; C5Q97_05505 [AVM44197.1]; C5Q97_08635 [AVM44772.1]; C5Q97_08955 [AVM44832.1]; C5Q97_08175 [AVM44690.1]; C5Q97_08585 [AVM44763.1]; C5Q97_08440 [AVM44738.1]; C5Q97_07500 [AVM44571.1]; C5Q97_03265 [AVM43772.1]; C5Q97_19085 [AVM46700.1]; C5Q97_01265 [AVM43403.1]; C5Q97_06825 [AVM44445.1]; C5Q97_10375 [AVM45079.1]; C5Q97_08240 [AVM44703.1]; C5Q97_05005 [AVM44105.1]; C5Q97_11025 [AVM45199.1]; C5Q97_11770 [AVM45339.1]
GH151 (4): C5Q97_06650 [AVM44410.1]; C5Q97_10810 [AVM45161.1]; C5Q97_09905 [AVM44995.1]; C5Q97_00405 [AVM43241.1]
GH154 (1): C5Q97_05300 [AVM44159.1]
GH163 (1): C5Q97_08410 [AVM44733.1]
GH167 (4): C5Q97_19755 [AVM46829.1]; C5Q97_12800 [AVM45530.1]; C5Q97_00835 [AVM43323.1]; C5Q97_03870 [AVM43886.1]
GH171 (1): C5Q97_03855 [AVM43883.1]
GH172 (1): C5Q97_00790 [AVM43315.1]
GH175 (1): C5Q97_11045 [AVM45202.1]
GH195 (1): C5Q97_16375 [AVM46199.1]
GHnc (47): C5Q97_00105 [AVM43182.1]; C5Q97_07810 [AVM44629.1]; C5Q97_01450 [AVM43434.1]; C5Q97_15225 [AVM45987.1]; C5Q97_09895 [AVM44993.1]; C5Q97_10775 [AVM45155.1]; C5Q97_20835 [AVM47034.1]; C5Q97_14405 [AVM45830.1]; C5Q97_13075 [AVM45582.1]; C5Q97_05000 [AVM44104.1]; C5Q97_11130 [AVM45219.1]; C5Q97_03505 [AVM43818.1]; C5Q97_15575 [AVM46052.1]; C5Q97_01105 [AVM43373.1]; C5Q97_11555 [AVM45298.1]; C5Q97_17475 [AVM46399.1]; C5Q97_09570 [AVM44937.1]; C5Q97_20810 [AVM47029.1]; C5Q97_16790 [AVM46271.1]; C5Q97_20605 [AVM46991.1]; C5Q97_08965 [AVM44834.1]; C5Q97_07670 [AVM44603.1]; C5Q97_05805 [AVM44255.1]; C5Q97_13820 [AVM45717.1]; C5Q97_01505 [AVM43445.1]; C5Q97_05725 [AVM44239.1]; C5Q97_03475 [AVM43814.1]; C5Q97_15815 [AVM46100.1]; C5Q97_18430 [AVM46580.1]; C5Q97_11005 [AVM45195.1]; C5Q97_04975 [AVM44099.1]; C5Q97_01555 [AVM43453.1]; C5Q97_16605 [AVM46236.1]; C5Q97_15290 [AVM46000.1]; C5Q97_16465 [AVM46216.1]; C5Q97_15255 [AVM45993.1]; C5Q97_16470 [AVM46217.1]; C5Q97_19390 [AVM46758.1]; C5Q97_20080 [AVM46891.1]; C5Q97_01650 [AVM43470.1]; C5Q97_19145 [AVM46712.1]; C5Q97_20610 [AVM46992.1]; C5Q97_18020 [AVM46501.1]; C5Q97_19155 [AVM46714.1]; C5Q97_16870 [AVM46287.1]; C5Q97_15825 [AVM46102.1]; C5Q97_08655 [AVM44775.1]
GT1 (2): C5Q97_06305 (fragment) [AVM44348.1]; C5Q97_06310 (fragment) [AVM44349.1]
GT2 (22): C5Q97_02935 [AVM43709.1]; C5Q97_18375 [AVM46570.1]; C5Q97_02345 [AVM43598.1]; C5Q97_10120 [AVM45033.1]; C5Q97_18330 [AVM46561.1]; C5Q97_14900 [AVM45925.1]; C5Q97_11065 [AVM45206.1]; C5Q97_19495 [AVM46779.1]; C5Q97_08820 [AVM44806.1]; C5Q97_06125 [AVM44313.1]; C5Q97_19280 [AVM46738.1]; C5Q97_08900 [AVM44821.1]; C5Q97_19255 [AVM47309.1]; C5Q97_06505 [AVM44385.1]; C5Q97_06515 [AVM44387.1]; C5Q97_21375 [AVM47132.1]; C5Q97_19245 [AVM46732.1]; C5Q97_18320 [AVM46559.1]; C5Q97_10290 [AVM47238.1]; C5Q97_19250 [AVM46733.1]; C5Q97_19725 [AVM46823.1]; C5Q97_06285 [AVM44344.1]
GT2+GT4+GT4 (1): C5Q97_06150 [AVM44318.1]
GT4 (22): C5Q97_10095 [AVM45028.1]; C5Q97_00210 [AVM43203.1]; C5Q97_17650 [AVM46433.1]; C5Q97_00220 [AVM43205.1]; C5Q97_06455 [AVM44375.1]; C5Q97_21370 [AVM47131.1]; C5Q97_17705 [AVM46441.1]; C5Q97_10080 [AVM45025.1]; C5Q97_19285 [AVM46739.1]; C5Q97_18340 [AVM46563.1]; C5Q97_10085 [AVM45026.1]; C5Q97_10425 [AVM45088.1]; C5Q97_13375 [AVM45637.1]; C5Q97_19730 [AVM46824.1]; C5Q97_06485 [AVM44381.1]; C5Q97_19290 [AVM46740.1]; C5Q97_15485 [AVM46035.1]; C5Q97_18400 [AVM46575.1]; C5Q97_10035 [AVM45018.1]; C5Q97_01390 [AVM43425.1]; C5Q97_18365 [AVM46568.1]; C5Q97_10070 [AVM45023.1]
GT4+GT26 (1): C5Q97_19295 [AVM46741.1]
GT5 (1): C5Q97_05710 [AVM44236.1]
GT9 (2): C5Q97_02780 [AVM43682.1]; C5Q97_06755 (WaaF) [AVM44431.1]
GT19 (1): C5Q97_12430 (LpxB) [AVM45461.1]
GT26 (1): C5Q97_06450 [AVM44374.1]
GT28 (1): C5Q97_14515 [AVM45852.1]
GT30 (1): C5Q97_17130 [AVM46334.1]
GT35 (1): C5Q97_05705 [AVM44235.1]
GT83 (2): C5Q97_17325 [AVM46372.1]; C5Q97_17320 [AVM46371.1]
GT112 (3): C5Q97_12850 [AVM45539.1]; C5Q97_00240 [AVM43209.1]; C5Q97_04400 [AVM43989.1]
GT119 (2): C5Q97_16500 [AVM46222.1]; C5Q97_14520 [AVM45853.1]
GTnc (1): C5Q97_13535 [AVM45669.1]
PL8 (3): C5Q97_13800 [AVM45714.1]; C5Q97_06605 [AVM44401.1]; C5Q97_12785 [AVM45527.1]
PL11 (1): C5Q97_07920 [AVM44648.1]
PL12 (1): C5Q97_12700 [AVM45511.1]
PL15 (1): C5Q97_05945 [AVM44278.1]
PL27 (2): C5Q97_02025 [AVM43539.1]; C5Q97_10665 [AVM45135.1]
PL33 (1): C5Q97_05420 [AVM44182.1]
PL35 (3): C5Q97_17765 [AVM46452.1]; C5Q97_14210 [AVM45794.1]; C5Q97_13330 [AVM45628.1]
PL38 (1): C5Q97_08130 [AVM44685.1]
CE6 (1): C5Q97_12570 [AVM47258.1]
CE7 (8): C5Q97_17555 [AVM46415.1]; C5Q97_13720 [AVM47267.1]; C5Q97_10240 [AVM45055.1]; C5Q97_01255 [AVM43401.1]; C5Q97_17595 [AVM46423.1]; C5Q97_13935 [AVM45740.1]; C5Q97_17560 [AVM46416.1]; C5Q97_03610 [AVM43839.1]
CE9 (3): C5Q97_06865 (NagA) [AVM44450.1]; C5Q97_20790 (NagA) [AVM47025.1]; C5Q97_19690 (fragment) [AVM46816.1]
CE11 (1): C5Q97_09465 (LpxC) (fragment) [AVM44924.1]
CE12 (1): C5Q97_08890 [AVM44819.1]
CE15 (1): C5Q97_06350 [AVM44355.1]
CE20 (6): C5Q97_20615 [AVM46993.1]; C5Q97_17600 [AVM46424.1]; C5Q97_05360 [AVM44170.1]; C5Q97_03965 [AVM43905.1]; C5Q97_04885 [AVM44081.1]; C5Q97_05110 [AVM44125.1]
CBM9 (1): C5Q97_10580 [AVM45119.1]
CBM32 (1): C5Q97_09380 [AVM44909.1]
CBM48+GH13 (1): C5Q97_05715 [AVM44237.1]
CBM50 (2): C5Q97_13460 [AVM45654.1]; C5Q97_15380 [AVM47274.1]
CBM50+CBM50 (1): C5Q97_17730 [AVM46446.1]
CBM51+GH36 (1): C5Q97_21210 [AVM47101.1]
CBM67 (1): C5Q97_02530 [AVM43634.1]
CBM67+GH78 (1): C5Q97_03395 [AVM43798.1]
CBMnc (3): C5Q97_01860 [AVM43506.1]; C5Q97_04870 [AVM44079.1]; C5Q97_05700 [AVM44234.1]
CBMnc+GH123 (1): C5Q97_19990 [AVM46874.1]